Pathway: Amino sugar and nucleotide sugar metabolism - Aspergillus chevalieri
KEGG pathway ache00520
Organism: Aspergillus chevalieri (Eukaryotes > Fungi > Ascomycetes > Eurotiomycetes)
The steps and any description are KEGG's general ones. This genome's genes are matched to them by orthology.
Only part of this genome's gene assignments is listed here.
Class: Metabolism > Glycan biosynthesis and metabolism

[UDP-GlcNAc biosynthesis, eukaryotes, Fru-6P => UDP-GlcNAc (module M00892, complete in this genome)]
1) D-Fructose 6-phosphate => D-Glucosamine 6-phosphate. L-Glutamine + D-Fructose 6-phosphate <=> L-Glutamate + D-Glucosamine 6-phosphate (R00768, EC 2.6.1.16). Catalysed by glutamine---fructose-6-phosphate transaminase (isomerizing): GFA1 (ACHE_20430S).
2) D-Glucosamine 6-phosphate => N-Acetyl-D-glucosamine 6-phosphate. Acetyl-CoA + D-Glucosamine 6-phosphate <=> CoA + N-Acetyl-D-glucosamine 6-phosphate (R02058, EC 2.3.1.4). Catalysed by glucosamine-phosphate N-acetyltransferase: GNA1 (ACHE_50838A).
3) N-Acetyl-D-glucosamine 6-phosphate <=> N-Acetyl-alpha-D-glucosamine 1-phosphate (R08193, EC 5.4.2.3). Catalysed by phosphoacetylglucosamine mutase: PCM1 (ACHE_11082A).
4) N-Acetyl-alpha-D-glucosamine 1-phosphate => UDP-N-acetyl-alpha-D-glucosamine. UTP + N-Acetyl-alpha-D-glucosamine 1-phosphate <=> Diphosphate + UDP-N-acetyl-alpha-D-glucosamine (R00416, EC 2.7.7.23). Catalysed by UDP-N-acetylglucosamine/UDP-N-acetylgalactosamine diphosphorylase: ACHE_70738S.

[UDP-Glc biosynthesis, Glc => UDP-Glc (module M00549, complete in this genome)]
1) alpha-D-Glucose => alpha-D-Glucose 6-phosphate. ATP + alpha-D-Glucose <=> ADP + alpha-D-Glucose 6-phosphate (R01786, EC 2.7.1.1). Catalysed by hexokinase: GLK1 (ACHE_21413S), ACHE_40222A, ACHE_50124S, ACHE_50649A, HXK1 (ACHE_80279A).
2) alpha-D-Glucose 6-phosphate <=> D-Glucose 1-phosphate. D-Glucose 1-phosphate <=> alpha-D-Glucose 6-phosphate (R00959, EC 5.4.2.2). Catalysed by phosphoglucomutase: PGM2 (ACHE_21178S), PGM3 (ACHE_40452S).
3) D-Glucose 1-phosphate <=> UDP-glucose. UTP + D-Glucose 1-phosphate <=> Diphosphate + UDP-glucose (R00289, EC 2.7.7.9). Catalysed by UTP--glucose-1-phosphate uridylyltransferase: UGP1 (ACHE_70663A).

[GDP-Man biosynthesis, Man => GDP-Man (module M01015, complete in this genome)]
1) D-Mannose => D-Mannose 6-phosphate. ATP + D-Mannose <=> ADP + D-Mannose 6-phosphate (R01326, EC 2.7.1.1). Catalysed by hexokinase: GLK1, ACHE_40222A, ACHE_50124S, ACHE_50649A, HXK1.
2) D-Mannose 6-phosphate <=> D-Mannose 1-phosphate (R01818, EC 5.4.2.8). Catalysed by phosphomannomutase: SEC53 (ACHE_20456A).
3) D-Mannose 1-phosphate <=> GDP-mannose. GTP + D-Mannose 1-phosphate <=> Diphosphate + GDP-mannose (R00885, EC 2.7.7.13). Catalysed by mannose-1-phosphate guanylyltransferase: MPG1 (ACHE_10585A), PSA2 (ACHE_80532A).

[UDP-Gal biosynthesis, Gal => UDP-Gal (module M00554, complete in this genome)]
1) alpha-D-Galactose => alpha-D-Galactose 1-phosphate. ATP + alpha-D-Galactose <=> ADP + alpha-D-Galactose 1-phosphate (R01092, EC 2.7.1.6). Catalysed by galactokinase: GAL1 (ACHE_21002A).
2) alpha-D-Galactose 1-phosphate <=> UDP-alpha-D-galactose. UDP-glucose + alpha-D-Galactose 1-phosphate <=> D-Glucose 1-phosphate + UDP-alpha-D-galactose (R00955, EC 2.7.7.12). Catalysed by UDPglucose--hexose-1-phosphate uridylyltransferase: GAL7 (ACHE_40902S).

[UDP-Galf biosynthesis, UDP-Glc => UDP-Galf (module M01004, complete in this genome)]
1) UDP-glucose <=> UDP-alpha-D-galactose (R00291, EC 5.1.3.2). Catalysed by UDP-glucose 4-epimerase: GAL10 (ACHE_41073S), ACHE_70235A.
2) UDP-alpha-D-galactose <=> UDP-alpha-D-galactofuranose (R00505, EC 5.4.99.9). Catalysed by UDP-galactopyranose mutase: ACHE_20262S.

[UDP-Xyl/L-Ara biosynthesis, UDP-Glc => UDP-Xyl => UDP-L-Ala (module M00997, partly present)]
1) UDP-glucose => UDP-glucuronate. UDP-glucose + H2O + 2 NAD+ <=> UDP-glucuronate + 2 NADH + 2 H+ (R00286, EC 1.1.1.22). Catalysed by UDPglucose 6-dehydrogenase: ACHE_30056S, UGD1 (ACHE_51127S), ACHE_70928S.
2) UDP-glucuronate => UDP-D-xylose. UDP-glucuronate <=> UDP-D-xylose + CO2 (R01384, EC 4.1.1.35). Catalysed by UDP-glucuronate decarboxylase: UXS1_1 (ACHE_40020S), UXS1_2 (ACHE_51075S).
3) UDP-D-xylose <=> UDP-L-arabinose. Reaction R01473.

[Further reactions]
  N-Acetyl-alpha-D-galactosamine 1-phosphate <=> UDP-N-acetyl-D-galactosamine. UTP + N-Acetyl-alpha-D-galactosamine 1-phosphate <=> Diphosphate + UDP-N-acetyl-D-galactosamine (R10183, EC 2.7.7.83). Catalysed by UDP-N-acetylglucosamine/UDP-N-acetylgalactosamine diphosphorylase: ACHE_70738S.
  D-Fructose 6-phosphate <=> D-Mannose 6-phosphate. D-Mannose 6-phosphate <=> D-Fructose 6-phosphate (R00772, EC 5.3.1.8). Catalysed by mannose-6-phosphate isomerase: ACHE_10864A, PMI1 (ACHE_30443A).
  D-Glucosamine 6-phosphate => D-Fructose 6-phosphate. D-Glucosamine 6-phosphate + H2O <=> D-Fructose 6-phosphate + Ammonia (R00765, EC 3.5.99.6). Catalysed by glucosamine-6-phosphate deaminase: ACHE_60712A.
  UDP-N-acetyl-alpha-D-glucosamine => Chitin. UDP-N-acetyl-alpha-D-glucosamine + Chitin <=> UDP + Chitin (R02335, EC 2.4.1.16). Catalysed by chitin synthase: ACHE_10032A, CHS2_1 (ACHE_20051A), ACHE_30364S, CHS2_2 (ACHE_31093A), CHS3 (ACHE_31245S), ACHE_40328A, CHS1 (ACHE_40502S), ACHE_40749A, ACHE_40750S.
  Chitin => N-Acetyl-D-glucosamine. Chitin + H2O <=> N-Acetyl-D-glucosamine + Chitin (R01206, EC 3.2.1.14). Catalysed by chitinase: ACHE_11781S, ACHE_21099A, ACHE_50685A, ACHE_60805A, ACHE_60814S.
  N-Acetyl-D-glucosamine 6-phosphate => D-Glucosamine 6-phosphate. N-Acetyl-D-glucosamine 6-phosphate + H2O <=> D-Glucosamine 6-phosphate + Acetate (R02059, EC 3.5.1.25). Catalysed by N-acetylglucosamine-6-phosphate deacetylase: ACHE_60709S.
  D-Glucosamine => D-Glucosamine 6-phosphate. ATP + D-Glucosamine <=> ADP + D-Glucosamine 6-phosphate (R01961, EC 2.7.1.1). Catalysed by hexokinase: GLK1, ACHE_40222A, ACHE_50124S, ACHE_50649A, HXK1.
  Chitin => Chitobiose. Chitin + H2O <=> Chitobiose + Chitin (R02334, EC 3.2.1.14). Catalysed by chitinase: ACHE_11781S, ACHE_21099A, ACHE_50685A, ACHE_60805A, ACHE_60814S.
  Chitobiose => N-Acetyl-D-glucosamine. Chitobiose + H2O <=> 2 N-Acetyl-D-glucosamine (R00022, EC 3.2.1.52). Catalysed by beta-N-acetylhexosaminidase: ACHE_21174S, ACHE_60713S; hexosaminidase: HEX1 (ACHE_60608S).
  alpha-D-Glucose 6-phosphate <=> beta-D-Fructose 6-phosphate (R02740, EC 5.3.1.9). Catalysed by glucose-6-phosphate isomerase: PGI1 (ACHE_40953A).
  alpha-D-Glucose 6-phosphate <=> D-Fructose 6-phosphate (R13199, EC 5.3.1.9). Catalysed by glucose-6-phosphate isomerase: PGI1.
  1,4-beta-D-Xylan => D-Xylose. D-Xylose + 1,4-beta-D-Xylan <=> 1,4-beta-D-Xylan + H2O (R01433, EC 3.2.1.37). Catalysed by xylan 1,4-beta-xylosidase: ACHE_30069S.
  Arabinan => L-Arabinose. Arabinan + H2O <=> Arabinan + L-Arabinose (R01762, EC 3.2.1.55). Catalysed by alpha-L-arabinofuranosidase: ACHE_11151A, ACHE_40291S.
  D-Fructose => D-Fructose 6-phosphate. ATP + D-Fructose <=> ADP + D-Fructose 6-phosphate (R00760, EC 2.7.1.1). Catalysed by hexokinase: GLK1, ACHE_40222A, ACHE_50124S, ACHE_50649A, HXK1.

[Modules complete in this genome]
  UDP-Glc biosynthesis, Glc => UDP-Glc (M00549)
  UDP-Gal biosynthesis, Gal => UDP-Gal (M00554)
  UDP-GlcNAc biosynthesis, eukaryotes, Fru-6P => UDP-GlcNAc (M00892)
  UDP-Galf biosynthesis, UDP-Glc => UDP-Galf (M01004)
  GDP-Man biosynthesis, Man => GDP-Man (M01015)
  GDP-Man biosynthesis, Fru-6P => GDP-Man (M01000)
